One subsystem of EMBL GEMs Anaerocolumna jejuensis DSM 15929, a genome-scale metabolic model of Anaerocolumna jejuensis DSM 15929: 10 reactions and 11 genes.
The model file names no subsystems; reactions are grouped by the subsystem or pathway that their identifiers have in BiGG, VMH, KEGG or MetaCyc, so a group may be only a fragment of its pathway.

- 2-Amino-4-hydroxy-6-(erythro-1,2,3-trihydroxypropyl)dihydropteridine triphosphate + 3 H2O → Dihydroneopterin + 2 H+ + 3 Phosphate in the cytosol. Alkaline phosphatase  Dihydroneopterin (EC 3.1.3.1), encoded by WP_073272960.1.
- ATP + Formate + 5,6,7,8-Tetrahydrofolate → 10-Formyltetrahydrofolate + ADP + Phosphate in the cytosol. Formate-tetrahydrofolate ligase (EC 6.3.4.3), encoded by WP_073272324.1 or WP_073272958.1.
- H2O + 5,10-Methenyltetrahydrofolate ⇌ 10-Formyltetrahydrofolate + H+ in the cytosol. Methenyltetrahydrofolate cyclohydrolase (EC 3.5.4.9), encoded by WP_073272324.1 or WP_073272958.1 or WP_073274180.1 or WP_073274182.1.
- Glycolaldehyde + H2O + NAD+ → Glycolate + 2 H+ + NADH in the cytosol. Glycolaldehyde dehydrogenase (EC 1.2.1.21), encoded by WP_073273352.1 or WP_073276509.1.
- 5,10-Methylenetetrahydrofolate + NADP+ ⇌ 5,10-Methenyltetrahydrofolate + NADPH in the cytosol. Methylenetetrahydrofolate dehydrogenase (NADP) (EC 1.5.1.5), encoded by WP_073272958.1 or WP_073274180.1.
- H2O + 5,10-Methenyltetrahydrofolate → 5-Formyltetrahydrofolate + H+ in the cytosol. Tetrahydrofolate aminomethyltransferase (EC 2.1.2.10), encoded by WP_073278496.1.
- 5-Formyltetrahydrofolate + ATP → ADP + 5,10-Methenyltetrahydrofolate + Phosphate in the cytosol. 5 formethyltetrahydrofolate cyclo ligase (EC 6.3.3.2), encoded by WP_073274221.1.
- 2 H+ + 5,10-Methylenetetrahydrofolate + NADPH → 5-Methyltetrahydrofolate + NADP+ in the cytosol. 5 10 methylenetetrahydrofolatereductase  NADPH (EC 1.5.1.20), encoded by WP_084124464.1.
- 7,8-Dihydrofolate + NADP+ ⇌ NADPH + Folate in the cytosol. Dihydrofolate reductase, encoded by WP_073277236.1.
- NADPH + Folate → 7,8-Dihydrofolate + NADP+ in the cytosol. Folate reductase (EC 1.5.1.3), encoded by WP_073277236.1.

Subsystem: Folate Metabolism